Organism: Marinomonas posidonica IVIA-Po-181. Proteins placed by automatic annotation (unreviewed entries).

Sub-pathway: D-ribose 5-phosphate from D-ribulose 5-phosphate (non-oxidative stage)
Step 1 of 1: ribose-5-phosphate isomerase (EC 5.3.1.6). Genes: rpiA (Mar181_3236, F6CT93)
  aldehydo-D-ribose 5-phosphate = D-ribulose 5-phosphate [RHEA:14657]

Sub-pathway: D-glyceraldehyde 3-phosphate and beta-D-fructose 6-phosphate from D-ribose 5-phosphate and D-xylulose 5-phosphate (non-oxidative stage)
Step 2 of 3: transaldolase (EC 2.2.1.2). Genes: tal (Mar181_1535, F6CYG9)
  D-sedoheptulose 7-phosphate + D-glyceraldehyde 3-phosphate = D-erythrose 4-phosphate + beta-D-fructose 6-phosphate [RHEA:17053]

Sub-pathway: D-ribulose 5-phosphate from D-glucose 6-phosphate (oxidative stage)
Step 1 of 3: glucose-6-phosphate dehydrogenase (NADP(+)) (EC 1.1.1.49); glucose-6-phosphate dehydrogenase [NAD(P)(+)] (EC 1.1.1.363). Genes: zwf (Mar181_2833, F6D039)
  D-glucose 6-phosphate + NADP(+) = 6-phospho-D-glucono-1,5-lactone + NADPH + H(+) [RHEA:15841]
Step 3 of 3: phosphogluconate dehydrogenase (NADP(+)-dependent, decarboxylating) (EC 1.1.1.44). Genes: Mar181_0751 (F6CRP3)
  6-phospho-D-gluconate + NADP(+) = D-ribulose 5-phosphate + CO2 + NADPH [RHEA:10116]

Pathway: pentose phosphate pathway (carbohydrate degradation) in Marinomonas posidonica IVIA-Po-181.
